Protoheme biosynthesis in Pseudomonas reidholzensis

Class: Porphyrin-containing compound metabolism. Proteins placed by automatic annotation (unreviewed entries).

Sub-pathway: protoheme from protoporphyrin-IX
Step 1 of 1: protoporphyrin ferrochelatase (EC 4.98.1.1); coproporphyrin ferrochelatase (EC 4.99.1.9). Genes: hemH (CCOS865_04842, A0A383S046)
  heme b + 2 H(+) = protoporphyrin IX + Fe(2+) [RHEA:22584]
  Fe-coproporphyrin III + 2 H(+) = coproporphyrin III + Fe(2+) [RHEA:49572]

Not placed at a step:
Other members. Genes: hemY (CCOS865_00312, A0A383RNP4)
